A KEGG organism pathway
Organism: Fusobacterium periodonticum (Prokaryotes > Bacteria > Fusobacteriota > Fusobacterium)
Derived from the reference map by orthology, which does not show that the pathway is active here.

[Reactions]
  Malonyl-CoA + Acyl-carrier protein => Malonyl-[acyl-carrier protein]. Malonyl-CoA + Acyl-carrier protein <=> CoA + Malonyl-[acyl-carrier protein] (R01626, EC 2.3.1.39). Catalysed by [acyl-carrier-protein] S-malonyltransferase: fabD (C4N17_02390).
  Apo-[acyl-carrier protein] => Acyl-carrier protein. CoA + Apo-[acyl-carrier protein] <=> Adenosine 3',5'-bisphosphate + Acyl-carrier protein (R01625, EC 2.7.8.7). Catalysed by holo-[acyl-carrier protein] synthase: acpS (C4N17_05485).

[Other genes on the map]
  C4N17_00370: acyl carrier protein [K02078]
  C4N17_02385: acyl carrier protein [K02078]

This pathway is Mycolic acid biosynthesis - Fusobacterium periodonticum.
KEGG pathway fpei00074
Class: Metabolism > Lipid metabolism
